A KEGG organism pathway
Organism: Thermaerobacillus caldiproteolyticus (Prokaryotes > Bacteria > Bacilli > Thermaerobacillus)
The steps and any description are KEGG's general ones. This genome's genes are matched to them by orthology.

Reaction sequence 1:
Step 1: Acetyl-CoA + Oxaloacetate <=> Citrate. Citrate + CoA <=> Acetyl-CoA + H2O + Oxaloacetate (R00351, EC 2.3.3.1, 2.3.3.5). Catalysed by citrate synthase: citZ (ISX45_11965).
Step 2: Citrate <=> cis-Aconitate. Citrate <=> cis-Aconitate + H2O (R01325, EC 4.2.1.3). Catalysed by aconitate hydratase: acnA (ISX45_04130).
Step 3: cis-Aconitate <=> Isocitrate. Isocitrate <=> cis-Aconitate + H2O (R01900, EC 4.2.1.3). Catalysed by aconitate hydratase: acnA.
Step 4: Isocitrate => Glyoxylate. Isocitrate <=> Succinate + Glyoxylate (R00479, EC 4.1.3.1). Catalysed by isocitrate/methylisocitrate lyase: aceA (ISX45_00775).
Step 5: Acetyl-CoA + Glyoxylate <=> (S)-Malate. (S)-Malate + CoA <=> Acetyl-CoA + H2O + Glyoxylate (R00472, EC 2.3.3.9). Catalysed by malate synthase: ISX45_05840.
Step 6: (S)-Malate <=> Oxaloacetate. (S)-Malate + NAD+ <=> Oxaloacetate + NADH + H+ (R00342, EC 1.1.1.37). Catalysed by malate dehydrogenase: mdh (ISX45_11955).

Reaction sequence 2:
Step 1: Propanoyl-CoA => (S)-Methylmalonyl-CoA. ATP + Propanoyl-CoA + HCO3- <=> ADP + Orthophosphate + (S)-Methylmalonyl-CoA (R01859, EC 6.4.1.3). Catalysed by propionyl-CoA carboxylase beta subunit: ISX45_09815.
Step 2: (S)-Methylmalonyl-CoA => (R)-Methylmalonyl-CoA. (R)-Methylmalonyl-CoA <=> (S)-Methylmalonyl-CoA (R02765, EC 5.1.99.1). Catalysed by methylmalonyl-CoA/ethylmalonyl-CoA epimerase: mce (ISX45_09820).
Step 3: (R)-Methylmalonyl-CoA <=> Succinyl-CoA (R00833, EC 5.4.99.2). Catalysed by methylmalonyl-CoA mutase: scpA (ISX45_09870), ISX45_09875.

Further reactions:
Acetyl-CoA => Acetoacetyl-CoA. 2 Acetyl-CoA <=> CoA + Acetoacetyl-CoA (R00238, EC 2.3.1.9). Catalysed by acetyl-CoA C-acetyltransferase: ISX45_06530, ISX45_15095.
(R)-3-Hydroxybutanoyl-CoA => Crotonoyl-CoA. (R)-3-Hydroxybutanoyl-CoA <=> Crotonoyl-CoA + H2O (R03027, EC 4.2.1.55). Catalysed by 3-hydroxybutyryl-CoA dehydratase: ISX45_05340, ISX45_11950.
(2S)-Ethylmalonyl-CoA <=> (2R)-Ethylmalonyl-CoA (R09979, EC 5.1.99.1). Catalysed by methylmalonyl-CoA/ethylmalonyl-CoA epimerase: mce.
2-Phosphoglycolate => Glycolate. 2-Phosphoglycolate + H2O <=> Glycolate + Orthophosphate (R01334, EC 3.1.3.18). Catalysed by phosphoglycolate phosphatase: ISX45_07620.
Glycolate + Oxygen <=> Glyoxylate + Hydrogen peroxide (R00475, EC 1.1.3.15). Catalysed by glycolate dehydrogenase FAD-linked subunit: ISX45_05835; glycolate dehydrogenase FAD-binding subunit: ISX45_05825; glycolate dehydrogenase iron-sulfur subunit: ISX45_05830.
Hydrogen peroxide => Oxygen. 2 Hydrogen peroxide <=> Oxygen + 2 H2O (R00009, EC 1.11.1.6). Catalysed by catalase: ISX45_13520.
Glycine => L-Serine. 5,10-Methylenetetrahydrofolate + Glycine + H2O <=> Tetrahydrofolate + L-Serine (R00945, EC 2.1.2.1). Catalysed by glycine hydroxymethyltransferase: ISX45_14935.
Hydroxypyruvate => D-Glycerate. D-Glycerate + NAD+ <=> Hydroxypyruvate + NADH + H+ (R01388, EC 1.1.1.26). Catalysed by glyoxylate reductase: ISX45_13255.
Glycine => Ammonia. Glycine + Tetrahydrofolate + NAD+ <=> 5,10-Methylenetetrahydrofolate + Ammonia + CO2 + NADH + H+ (R01221, EC 1.4.1.27). Catalysed by glycine cleavage system P protein (glycine dehydrogenase) subunit 1: gcvPA (ISX45_10225); glycine cleavage system P protein (glycine dehydrogenase) subunit 2: gcvPB (ISX45_10220); dihydrolipoyl dehydrogenase: lpdA (ISX45_02565), lpdA (ISX45_08195), lpdA (ISX45_09895); glycine cleavage system T protein (aminomethyltransferase): gcvT (ISX45_10230); glycine cleavage system H protein: gcvH (ISX45_13425).
Oxalate => Formate. Oxalate <=> Formate + CO2 (R00522, EC 4.1.1.2). Catalysed by oxalate decarboxylase: ISX45_15440.
Formate <=> CO2. Formate + NAD+ <=> H+ + CO2 + NADH (R00519, EC 1.17.1.9). Catalysed by formate dehydrogenase major subunit: fdhF (ISX45_18370).
Glycolate => Glyoxylate. Glycolate + Acceptor <=> Glyoxylate + Reduced acceptor (R00476, EC 1.1.99.14). Catalysed by glycolate dehydrogenase FAD-linked subunit: ISX45_05835; glycolate dehydrogenase FAD-binding subunit: ISX45_05825; glycolate dehydrogenase iron-sulfur subunit: ISX45_05830.
Glycolate <=> Glyoxylate. Glycolate + NAD+ <=> Glyoxylate + NADH + H+ (R00717, EC 1.1.1.26). Catalysed by glyoxylate reductase: ISX45_13255.
L-Glutamate => L-Glutamine. ATP + L-Glutamate + Ammonia <=> ADP + Orthophosphate + L-Glutamine (R00253, EC 6.3.1.2). Catalysed by glutamine synthetase: glnA (ISX45_04000), ISX45_06765.
D-Glycerate => 2-Phospho-D-glycerate. D-Glycerate + ATP <=> 2-Phospho-D-glycerate + ADP (R08572, EC 2.7.1.165). Catalysed by glycerate 2-kinase: ISX45_15420.
Acetate => Acetyl-CoA. ATP + Acetate + CoA <=> AMP + Diphosphate + Acetyl-CoA (R00235, EC 6.2.1.1). Catalysed by acetyl-CoA synthetase: ISX45_12140, acsA (ISX45_12195).
4-Hydroxy-2-oxoglutarate <=> Pyruvate + Glyoxylate (R00470, EC 4.1.3.42). Catalysed by 2-dehydro-3-deoxyphosphogluconate aldolase / (4S)-4-hydroxy-2-oxoglutarate aldolase: ISX45_06745.
N-Formylderivatives => Formate. 10-Formyltetrahydrofolate + H2O <=> Formate + Tetrahydrofolate (R00944, EC 3.5.1.10). Catalysed by formyltetrahydrofolate deformylase: purU (ISX45_06135).
N-Formylderivatives => Formate. L-Formylkynurenine + H2O <=> Formate + L-Kynurenine (R01959, EC 3.5.1.9). Catalysed by arylformamidase: ISX45_09740.

This pathway is Glyoxylate and dicarboxylate metabolism - Thermaerobacillus caldiproteolyticus.
KEGG pathway acai00630
Class: Metabolism > Carbohydrate metabolism

Modules complete in this genome:
Glyoxylate cycle (M00012)
Glycine cleavage system (M00621)
